Protein modification > phosphorylation > protein serine/threonine phosphatase superfamily > PPM/PP2C Mn/Mg-dependent phosphatase families > clade E phosphatase
Trochodendron aralioides, MapMan bin assignment (PLAZA 5.0)

Identifier: 18.4.25.2.5
Parent bin: Protein modification > phosphorylation > protein serine/threonine phosphatase superfamily > PPM/PP2C Mn/Mg-dependent phosphatase families

Genes assigned to this bin (12):
- TAR141G0002
- TAR362G0079
- TAR365G0477
- TAR369G0733
- TAR497G0008
- TAR623G0353
- TAR624G0836
- TAR624G1430
- TAR626G0252
- TAR633G1297
- TAR636G2545
- TAR636G2729
